D-alanine biosynthesis in Prochlorococcus marinus str. MIT 9313

Class: Amino-acid biosynthesis. Proteins placed by automatic annotation (unreviewed entries).

Sub-pathway: D-alanine from L-alanine
Step 1 of 1: alanine racemase (EC 5.1.1.1). Genes: alr (PMT_1763, Q7TUP0)
  L-alanine = D-alanine [RHEA:20249]
